Receptor: igcm-4
Organism: Caenorhabditis elegans

Ligands in cell-cell communication lists:
1. egl-17: listed by Armingol 2022; Canonical RTK-Ras-ERK signaling; secreted; FGF8 to FGFR; putative based on data